Vancomycin resistance - Bombiscardovia apis
KEGG pathway bapk01502
Organism: Bombiscardovia apis (Prokaryotes > Bacteria > Actinomycetota > Bombiscardovia)
Genes are placed on KEGG's reference pathway by orthology. The organism may not use every step.
Only part of this genome's gene assignments is listed here.
Class: Human Diseases > Drug resistance: antimicrobial

## Genes
  mraY (KIMH_05040): phospho-N-acetylmuramoyl-pentapeptide-transferase [K01000; EC 2.7.8.13]
  alr (KIMH_10750): alanine racemase [K01775; EC 5.1.1.1]
  ddlA_1 (KIMH_02620): D-alanine--D-alanine ligase [K01921; EC 6.3.2.4]
  ddlA_2 (KIMH_15400): D-alanine--D-alanine ligase [K01921; EC 6.3.2.4]
  murF (KIMH_05030): UDP-N-acetylmuramoyl-tripeptide--D-alanyl-D-alanine ligase [K01929; EC 6.3.2.10]
  murG (KIMH_05070): UDP-N-acetylglucosamine--N-acetylmuramyl-(pentapeptide) pyrophosphoryl-undecaprenol N-acetylglucosamine transferase [K02563; EC 2.4.1.227]
  KIMH_04260: D-alanyl-D-alanine dipeptidase [K08641; EC 3.4.13.22]
